Aromatic amino acid biosynthesis in Desulfobulbus oralis HOT041ORNL

Genome GCF_002952055.1 (Thermodesulfobacteriota); 18 of 23 orthologous groups present.

- AroG2, 3-deoxy-D-arabino-heptulosonate 7-phosphate (DAHP) synthase (COG3200; EC 2.5.1.54): CAY53_RS08020 (WP_281261020.1, 446 aa)
- AroB, 3-dehydroquinate synthetase (COG0337; EC 4.2.3.4): CAY53_RS11365 (WP_104937194.1, 378 aa)
- AroD, 3-dehydroquinate dehydratase (COG0710; EC 4.2.1.10): CAY53_RS01315 (WP_104935612.1, 232 aa)
- AroE, Shikimate 5-dehydrogenase (COG0169; EC 1.1.1.25): CAY53_RS01320 (WP_219842694.1, 279 aa)
- AroK, Shikimate kinase (COG0703; EC 2.7.1.71): CAY53_RS03530 (WP_181040404.1, 175 aa), CAY53_RS09095 (WP_017866069.1, 168 aa)
- AroA, 5-enolpyruvylshikimate-3-phosphate synthase (COG0128; EC 2.5.1.19): CAY53_RS01325 (WP_104935613.1, 426 aa)
- AroC, Chorismate synthase (COG0082; EC 4.2.3.5): CAY53_RS03560 (WP_104935967.1, 360 aa)
- PheA, Chorismate mutase (COG1605; EC 5.4.99.5): CAY53_RS05155 (WP_245874894.1, 415 aa)
- PheA2, Prephenate dehydratase (COG0077; EC 4.2.1.51): CAY53_RS05155 (WP_245874894.1, 415 aa), CAY53_RS07385 (WP_104936574.1, 560 aa)
- TyrA, Prephenate dehydrogenase (COG0287; EC 1.3.1.12): CAY53_RS07385 (WP_104936574.1, 560 aa)
- TrpE, Anthranilate/para-aminobenzoate synthases component I (COG0147): CAY53_RS00200 (WP_104935420.1, 505 aa), CAY53_RS06530 (WP_104936450.1, 446 aa)
- PabA, Anthranilate/para-aminobenzoate synthase component II (glutamine amidotransferase) (COG0512): CAY53_RS00215 (WP_104935423.1, 209 aa)
- TrpD, Anthranilate phosphoribosyltransferase glycosyltransferase domain (COG0547; EC 2.4.2.18): CAY53_RS00225 (WP_104935425.1, 342 aa)
- TrpF, Phosphoribosylanthranilate isomerase (COG0135; EC 5.3.1.24): CAY53_RS05955 (WP_104936352.1, 231 aa)
- TrpC, Indole-3-glycerol phosphate synthase (COG0134; EC 4.1.1.48): CAY53_RS00230 (WP_104935426.1, 258 aa)
- TrpA, Tryptophan synthase alpha chain (COG0159; EC 4.2.1.20): CAY53_RS11145 (WP_104937156.1, 258 aa)
- TrpB, Tryptophan synthase beta chain (COG0133; EC 4.2.1.20): CAY53_RS11150 (WP_104937157.1, 419 aa)
- TrpB2, Predicted alternative tryptophan synthase beta-subunit (paralog of TrpB) (COG1350; EC 4.2.1.20): CAY53_RS11850 (WP_104937277.1, 447 aa)
Not found in this genome: AroGA (COG2876), AroG1 (COG0722), AroQ (COG0757), AroK2 (COG1685), AroH (COG4401)
